Organism: Kazachstania africana CBS 2517. Proteins placed by automatic annotation (unreviewed entries).

Other members. Genes: KAFR0H00930 (KAFR_0H00930, H2AYU7)

Pathway: protein neddylation (protein modification) in Kazachstania africana CBS 2517.
